Quorum sensing - Enterococcus saigonensis
KEGG pathway esg02024
Organism: Enterococcus saigonensis (Prokaryotes > Bacteria > Bacilli > Enterococcus)
Genes are placed on KEGG's reference pathway by orthology. The organism may not use every step.
Class: Cellular Processes > Cellular community - prokaryotes

[Interactions and regulation (reference wiring, genes placed by orthology)]
- EsVE80_11220 [agrC] activates agrA by phosphorylation.
- agrA induces expression of agrA and EsVE80_11220 [agrC].
- Oxygen activates ciaH.
- ciaH activates ciaR by phosphorylation.
- luxS is linked to R-THMF (relation type not given).

[Genes]
- luxS (EsVE80_20180): S-ribosylhomocysteine lyase [K07173; EC 4.4.1.21]
- aroH (EsVE80_05050): phospho-2-dehydro-3-deoxyheptonate aldolase [K01626; EC 2.5.1.54]
- EsVE80_04000: amino acid permease [K20265]
- EsVE80_07550: amino acid transporter [K20265]
- livK (EsVE80_16870): branched-chain amino acid ABC transporter substrate-binding protein [K01999]
- livH (EsVE80_16860): branched-chain amino acid ABC transporter permease [K01997]
- livM (EsVE80_16850): branched-chain amino acid ABC transporter permease [K01998]
- livG (EsVE80_16840): ABC transporter ATP-binding protein [K01995]
- livF (EsVE80_16830): ABC transporter ATP-binding protein [K01996]
- EsVE80_11220: hypothetical protein [K07706; EC 2.7.13.3]
- agrA (EsVE80_11230): accessory gene regulator protein [K07707]
- ciaH (EsVE80_20900): two-component sensor histidine kinase [K14982; EC 2.7.13.3]
- ciaR (EsVE80_20890): DNA-binding response regulator [K14983]
- EsVE80_00390: peptide ABC transporter substrate-binding protein [K15580]
- oppA (EsVE80_00410): peptide ABC transporter substrate-binding protein [K15580]
- dppB (EsVE80_00430): peptide ABC transporter permease [K15581]
- dppC (EsVE80_00440): peptide ABC transporter permease [K15582]
- EsVE80_00450: ABC transporter ATP-binding protein [K15583]
- EsVE80_00460: peptide ABC transporter ATP-binding protein [K10823]
- EsVE80_22650: peptide ABC transporter substrate-binding protein [K02035]
- EsVE80_22670: peptide ABC transporter permease [K02033]
- EsVE80_22660: peptide ABC transporter permease [K02034]
- oppD (EsVE80_22690): dipeptide/oligopeptide/nickel ABC transporter ATP-binding protein [K02031]
- oppF (EsVE80_22680): ABC transporter ATP-binding protein [K02032]
- lacD2_1 (EsVE80_05520): tagatose 1,6-diphosphate aldolase 2 [K01635; EC 4.1.2.40]
- lacD2_2 (EsVE80_10780): tagatose 1,6-diphosphate aldolase 2 [K01635; EC 4.1.2.40]
- yidC (EsVE80_09240): membrane protein insertase YidC [K03217]
- spoIIIJ (EsVE80_25900): membrane protein insertase YidC [K03217]
- EsVE80_25360: FMN-binding domain-containing protein [K20379]
- secE (EsVE80_19250): protein translocase subunit SecE [K03073]
- secG (EsVE80_17040): preprotein translocase subunit SecG [K03075]
- secY (EsVE80_22870): protein translocase subunit SecY [K03076]
- EsVE80_19220: hypothetical protein [K03210]
- yajC (EsVE80_20610): preprotein translocase subunit YajC [K03210]
- secA (EsVE80_08650): protein translocase subunit SecA [K03070; EC 7.4.2.8]
- ftsY (EsVE80_22610): signal recognition particle receptor FtsY [K03110]
- ffh (EsVE80_16610): signal recognition particle protein [K03106; EC 3.6.5.4]
